1,6-anhydro-N-acetylmuramate degradation in Acidovorax delafieldii 2AN

Class: Amino-sugar metabolism. Proteins placed by automatic annotation (unreviewed entries).

Member: anhydro-N-acetylmuramic acid kinase (EC 2.7.1.170). Genes: anmK (AcdelDRAFT_3247, C5T8L7)
  1,6-anhydro-N-acetyl-beta-muramate + ATP + H2O = N-acetyl-D-muramate 6-phosphate + ADP + H(+) [RHEA:24952]
